One subsystem of EMBL GEMs Bacillus coagulans DSM 1 ATCC 7050, a genome-scale metabolic model of Bacillus coagulans DSM 1 ATCC 7050: 4 reactions and 9 genes.
The model file names no subsystems; reactions are grouped by the subsystem or pathway that their identifiers have in BiGG, VMH, KEGG or MetaCyc, so a group may be only a fragment of its pathway.

reaction | equation | compartment | EC | gene rule | PMID
FMN reductase  NADPH dependent | FMN + H+ + NADPH => NADP+ + Flavin mononucleotide reduced | cytosol | - | nfsA [WP_029141841_1] | -
Menaquinol oxidase  71 protons | 2 H+ [cytosol] + 0.5 O2 [cytosol] + Menaquinol 7 [cytosol] => H2O [cytosol] + 2 H+ [extracellular space] + Menaquinone 7 [cytosol] | several | - | cydB [WP_013858125_1] and BF29_RS12025 [WP_029142969_1] | -
NADH dehydrogenase  Menaquinone 7  no proton | H+ + NADH + Menaquinone 7 => NAD+ + Menaquinol 7 | cytosol | - | BF29_RS06350 [WP_029142469_1] or BF29_RS02585 [WP_029142590_1] | -
Menauinol oxidase  72 protons | 4 H+ [cytosol] + 0.5 O2 [cytosol] + Menaquinol 7 [cytosol] => H2O [cytosol] + 4 H+ [extracellular space] + Menaquinone 7 [cytosol] | several | - | qoxD [WP_029141973_1] and qoxC [WP_029141974_1] and qoxB [WP_029141975_1] and qoxA [WP_029713784_1] | -

Subsystem: Membrane bioenergetics